Pathway: Carotenoid biosynthesis - Metabacillus elymi
KEGG pathway meku00906
Organism: Metabacillus elymi (Prokaryotes > Bacteria > Bacilli > Metabacillus)
Genes are placed on KEGG's reference pathway by orthology. The organism may not use every step.
Class: Metabolism > Metabolism of terpenoids and polyketides

[Reactions]
* 4,4'-Diaponeurosporen-4-al => 4,4'-Diaponeurosporenic acid. 4,4'-Diaponeurosporen-4-al + Reduced acceptor + Oxygen <=> 4,4'-Diaponeurosporenic acid + Acceptor + H2O (R09728, EC 1.2.99.-). Catalysed by diapolycopene oxygenase: crtI (HUW50_18265).
* 4,4'-Diaponeurosporene => 4,4'-Diaponeurosporenic acid. 4,4'-Diaponeurosporene + 3 Reduced acceptor + 3 Oxygen <=> 4,4'-Diaponeurosporenic acid + 3 Acceptor + 4 H2O (R07654). Catalysed by diapolycopene oxygenase: crtI.
* 4,4'-Diapolycopene => 4,4'-Diapolycopenedial. 4,4'-Diapolycopene + 4 Reduced acceptor + 4 Oxygen <=> 4,4'-Diapolycopenedial + 4 Acceptor + 6 H2O (R09671, EC 1.14.99.44). Catalysed by diapolycopene oxygenase: crtI.
